Organism: Stomoxys calcitrans. Proteins placed by automatic annotation (unreviewed entries).

Member: N-acetylglucosaminylphosphatidylinositol deacetylase (EC 3.5.1.89). Genes: 106088672 (A0A1I8NLQ0)
  a 6-(N-acetyl-alpha-D-glucosaminyl)-1-(1,2-diacyl-sn-glycero-3-phospho)-1D-myo-inositol + H2O = a 6-(alpha-D-glucosaminyl)-1-(1,2-diacyl-sn-glycero-3-phospho)-1D-myo-inositol + acetate [RHEA:11660]
Other members. Genes: 106093707 (A0A1I8NNH8), 106088568 (A0A1I8NXX8), 106083870 (A0A1I8NZ40), 106089168 (A0A1I8PFA1), 106089358 (A0A1I8PJ59), 106094163 (A0A1I8PKM7), 106082155 (A0A1I8PKS3), 106093503 (A0A1I8PX39), 106090198 (A0A1I8Q078), 106084647 (A0A1I8Q5S3), 106084904 (A0A1I8Q806), 106095458 (A0A1I8Q911)

Pathway: glycosylphosphatidylinositol-anchor biosynthesis (glycolipid biosynthesis) in Stomoxys calcitrans.
